Organism: Robertkochia marina. Proteins placed by automatic annotation (unreviewed entries).

Sub-pathway: acetyl-CoA from acetate
Step 1 of 2: acetate kinase (EC 2.7.2.1). Genes: ackA (E7Z59_09150, A0A4V3UY74)
  acetate + ATP = acetyl phosphate + ADP [RHEA:11352]
Step 2 of 2: phosphate acetyltransferase (EC 2.3.1.8). Genes: E7Z59_09145 (A0A4S3M2U1)
  acetyl-CoA + phosphate = acetyl phosphate + CoA [RHEA:19521]

Pathway: acetyl-CoA biosynthesis (metabolic intermediate biosynthesis) in Robertkochia marina.
